Organism: Eucalyptus grandis
Source: EgrandisCyc enzyme list, placed on PMN pathways by enzyme name (computationally predicted pathway/genome database)

Steps:
1. L-leucine + 2-oxoglutarate <=> L-glutamate + 4-methyl-2-oxopentanoate (EC 2.6.1.6, 2.6.1.42)
   enzyme: leucine transaminase, encoded by Eucgr.G01131, Eucgr.H02519, Eucgr.F00105, Eucgr.B02001, Eucgr.I00664, Eucgr.I02510
2. 4-methyl-2-oxopentanoate + coenzyme A + NAD+ => isovaleryl-CoA + CO2 + NADH (EC 1.2.1.25)
   no enzyme is linked to this step in the database
3. isovaleryl-CoA + an oxidized electron-transfer flavoprotein + H+ => 3-methylcrotonyl-CoA + a reduced electron-transfer flavoprotein (EC 1.3.8.4)
   enzyme: isovaleryl-CoA dehydrogenase, encoded by Eucgr.B02479
4. 3-methylcrotonyl-CoA + hydrogen carbonate + ATP => 3-methylglutaconyl-CoA + ADP + phosphate + H+ (EC 6.4.1.4)
   enzyme: 3-methylcrotonyl-CoA carboxylase, encoded by Eucgr.H01447, Eucgr.H01417, Eucgr.H01428, Eucgr.H01451, Eucgr.G01434
5. H2O + 3-methylglutaconyl-CoA => (S)-3-hydroxy-3-methylglutaryl-CoA (EC 4.2.1.18)
   enzyme: methylglutaconyl-CoA hydratase, encoded by Eucgr.D02114
6. (S)-3-hydroxy-3-methylglutaryl-CoA => acetoacetate + acetyl-CoA (EC 4.1.3.4)
   enzyme: hydroxymethylglutaryl-CoA lyase, encoded by Eucgr.A02227, Eucgr.B03752

Genes (15): Eucgr.G01131, Eucgr.H02519, Eucgr.F00105, Eucgr.B02001, Eucgr.I00664, Eucgr.I02510, Eucgr.B02479, Eucgr.H01447, Eucgr.H01417, Eucgr.H01428, Eucgr.H01451, Eucgr.G01434, Eucgr.D02114, Eucgr.A02227, Eucgr.B03752

Pathway name: L-leucine degradation I

Identifier: LEU-DEG2-PWY
Pathway class: L-leucine Degradation
Evidence in the reference record: computational

Summary (from the reference record of this pathway):
In plants the branched-chain amino acids, leucine, isoleucine and valine, can be broken down. The end products of the catabolic pathways, acetyl-CoA, propionyl-CoA and acetoacetate, enter the TCA cycle to generate energy. The branched-chain amino acids promote their own degradations, but only during seed germination, senescence, or under sugar starvation. It suggests the degradation pathways provide alternative carbon sources for the plant during severe conditions. In addition, the branched-chain amino acids and their derived alpha-keto acids are cytotoxic. Thus the degradation pathways may be an important detoxification mechanism to prevent their build-up. Degradation of the three branched-chain amino acids shares the same enzymes for the initial steps. All the Arabidopsis enzymes for leucine degradation have been detected in mitochondria [PMID 14764908], suggesting a mitochondrial location of the pathway. A few later step enzymes for isoleucine and valine degradation were not detected in this organelle. Rather, they were found in peroxisomes. It is possible that the degradation of isoleucine and valine spans mitochondria and peroxisomes in Arabidopsis [PMID 14764908]. In some other plants including mung bean and sunflower, isolated peroxisomes can convert labeled branched-chain amino acids to propionyl- and acetyl-CoAs. It indicates peroxisomes could be the sole location of branched-chain amino acid degradation pathways in certain species [PMID 16666252, 16667190].
